Lipoprotein biosynthesis (diacylglyceryl transfer) in Amycolatopsis jiangsuensis

Class: Protein modification. Proteins placed by automatic annotation (unreviewed entries).

Member: phosphatidylglycerol--prolipoprotein diacylglyceryl transferase (EC 2.5.1.145). Genes: lgt (BJY18_002568, A0A840ITE8)
  L-cysteinyl-[prolipoprotein] + a 1,2-diacyl-sn-glycero-3-phospho-(1'-sn-glycerol) = an S-1,2-diacyl-sn-glyceryl-L-cysteinyl-[prolipoprotein] + sn-glycerol 1-phosphate + H(+) [RHEA:56712]
